Organism: Coffea canephora
Source: MapMan bin assignment (PLAZA 5.0)

Genes assigned to this bin (2):
- Cc08_g10110
- Cc04_g02320

MapMan bin: Multi-process regulation > circadian clock system > evening element regulation > Evening Complex (EC) > component ELF3
Identifier: 27.1.6.3.2
Parent bin: Multi-process regulation > circadian clock system > evening element regulation > Evening Complex (EC)
